Organism: Chenopodium quinoa
Source: MapMan bin assignment (MapMan store resource 546)

Genes assigned to this bin (2):
- aur62020615-ra
- aur62009047-ra

MapMan bin: RNA processing > RNA homeostasis > Exosome complex > associated co-factor activities > SUPERKILLER (SKI) regulation complex > associated EXO9 interaction GTPase (SKI7)
Identifier: 16.4.2.2.6.4
Parent bin: RNA processing > RNA homeostasis > Exosome complex > associated co-factor activities > SUPERKILLER (SKI) regulation complex
